Pathway: Acute myeloid leukemia - Mastomys coucha (southern multimammate mouse)
KEGG pathway mcoc05221
Organism: Mastomys coucha (southern multimammate mouse) (Eukaryotes > Animals > Mammals > Rodents)
Genes are placed on KEGG's reference pathway by orthology. The organism may not use every step.
Class: Human Diseases > Cancer: specific types

Interactions and regulation (reference wiring, genes placed by orthology)
- Key: -> activation, -| inhibition, => induced expression, =| repressed expression, --- binding, -+- dissociation, ..> indirect effect, -/- lost interaction, ... state change.
- Kit -> Pik3cb group (Pik3cb, Pik3ca, Pik3cd, Pik3r2, Pik3r1, Pik3r3); Grb2; Stat3/Stat5b/116078736 [STAT5A]
- Grb2 -> Sos1/Sos2
- Sos1/Sos2 -> Kras/Nras
- Kras/Nras -> Pik3cb group; Braf/Raf1/Araf
- Pik3cb group is linked to Akt1/Akt2/Akt3 via Phosphatidylinositol-3,4,5-trisphosphate
- Akt1/Akt2/Akt3 -> Chuk/Ikbkb/Ikbkg; Mtor (phosphorylation)
- Akt1/Akt2/Akt3 -| Bad (phosphorylation)
- Chuk/Ikbkb/Ikbkg ..> Nfkb1/Rela
- Mtor -> Rps6kb1/Rps6kb2
- Mtor -| Eif4ebp1
- Braf/Raf1/Araf -> Map2k1/Map2k2 (phosphorylation)
- Map2k1/Map2k2 -> Mapk6/Mapk1/Mapk3 (phosphorylation)
- Stat3/Stat5b/116078736 [STAT5A] => Pim1; Pim2
- Flt3 -> Pik3cb group; Grb2; Stat3/Stat5b/116078736 [STAT5A]
- Flt3 -| Cebpa; Spi1
- Spi1 -/- Cd14; Itgam; Fcgr1a
- Cebpa -/- Per2
- Nras -> Pik3cb group; Braf/Raf1/Araf
- Kras -> Pik3cb group; Braf/Raf1/Araf
- Runx1 -/- Csf1r; Mpo; Csf2; 116078664 [IL3]
- Runx1/Runx1t1 -| Cebpa; Spi1
- Runx1/Runx1t1 => Jup
- Jup => Ccnd1; Myc; Ppard
- Jup --- Tcf7 group (Tcf7, Tcf7l1, Tcf7l2, Lef1)
- Spi1 -/- Csf1r
- Rara/Pml => Ccna1/Ccna2; Jup; Rara/Zbtb16; Myc
- Rara/Pml -| Spi1
- Rara/Pml =| Cebpe; Bcl2a1
- Rara/Zbtb16 => Ccna1/Ccna2; Jup
- Rara/Zbtb16 =| Dusp6

Genes
- Pik3cb (116073929): phosphatidylinositol 4,5-bisphosphate 3-kinase catalytic subunit beta isoform isoform X1 [K00922; EC 2.7.1.153]
- Pik3ca (116095058): phosphatidylinositol 4,5-bisphosphate 3-kinase catalytic subunit alpha isoform isoform X1 [K00922; EC 2.7.1.153]
- Pik3cd (116097037): phosphatidylinositol 4,5-bisphosphate 3-kinase catalytic subunit delta isoform isoform X1 [K00922; EC 2.7.1.153]
- Bad (116103467): bcl2-associated agonist of cell death isoform X1 [K02158]
- Bcl2a1 (116072202): bcl-2-related protein A1 [K02162]
- Nfkb1 (116093825): nuclear factor NF-kappa-B p105 subunit isoform X1 [K02580]
- Tcf7 (116077224): transcription factor 7 isoform X1 [K02620]
- Per2 (116088770): period circadian protein homolog 2 [K02633]
- Pik3r2 (116069491): phosphatidylinositol 3-kinase regulatory subunit beta [K02649]
- Pik3r1 (116083721): phosphatidylinositol 3-kinase regulatory subunit alpha isoform X1 [K02649]
- Pik3r3 (116096465): phosphatidylinositol 3-kinase regulatory subunit gamma isoform X1 [K02649]
- Sos1 (116080813): son of sevenless homolog 1 [K03099]
- Sos2 (116080934): son of sevenless homolog 2 isoform X1 [K03099]
- Grb2 (116076719): growth factor receptor-bound protein 2 [K04364]
- Braf (116098774): serine/threonine-protein kinase B-raf isoform X1 [K04365; EC 2.7.11.1]
- Raf1 (116099433): RAF proto-oncogene serine/threonine-protein kinase isoform X1 [K04366; EC 2.7.11.1]
- Map2k1 (116073764): dual specificity mitogen-activated protein kinase kinase 1 [K04368; EC 2.7.12.2]
- Map2k2 (116076013): dual specificity mitogen-activated protein kinase kinase 2 isoform X1 [K04369; EC 2.7.12.2]
- Mapk6 (116073648): mitogen-activated protein kinase 6 [K04371; EC 2.7.11.24]
- Mapk1 (116085641): mitogen-activated protein kinase 1 [K04371; EC 2.7.11.24]
- Mapk3 (116102969): mitogen-activated protein kinase 3 [K04371; EC 2.7.11.24]
- Myc (116082253): myc proto-oncogene protein [K04377]
- Cd14 (116087597): monocyte differentiation antigen CD14 [K04391]
- Akt1 (116079779): RAC-alpha serine/threonine-protein kinase [K04456; EC 2.7.11.1]
- Akt2 (116101889): RAC-beta serine/threonine-protein kinase [K04456; EC 2.7.11.1]
- Akt3 (116104026): RAC-gamma serine/threonine-protein kinase isoform X1 [K04456; EC 2.7.11.1]
- Chuk (116103881): inhibitor of nuclear factor kappa-B kinase subunit alpha isoform X1 [K04467; EC 2.7.11.10]
- Tcf7l1 (116099088): transcription factor 7-like 1 isoform X1 [K04490]
- Tcf7l2 (116104020): transcription factor 7-like 2 isoform X1 [K04491]
- Lef1 (116093789): lymphoid enhancer-binding factor 1 isoform X1 [K04492]
- Ccnd1 (116103285): G1/S-specific cyclin-D1 isoform X1 [K04503]
- Ppard (116074315): peroxisome proliferator-activated receptor delta isoform X1 [K04504]
- Rps6kb1 (116079205): ribosomal protein S6 kinase beta-1 isoform X1 [K04688; EC 2.7.11.1]
- Rps6kb2 (116103319): ribosomal protein S6 kinase beta-2 isoform X1 [K04688; EC 2.7.11.1]
- Stat3 (116076801): signal transducer and activator of transcription 3 isoform X1 [K04692]
- Pim1 (116075082): serine/threonine-protein kinase pim-1 [K04702; EC 2.7.11.1]
- Rela (116103403): transcription factor p65 isoform X1 [K04735]
- 116078664: interleukin 3 [K04736]
- Csf1r (116087228): macrophage colony-stimulating factor 1 receptor [K05090; EC 2.7.10.1]
- Kit (116071281): mast/stem cell growth factor receptor Kit isoform X1 [K05091; EC 2.7.10.1]
- Flt3 (116068778): receptor-type tyrosine-protein kinase FLT3 isoform X1 [K05092; EC 2.7.10.1]
- Csf2 (116076945): granulocyte-macrophage colony-stimulating factor [K05427]
- Itgam (116103050): integrin alpha-M isoform X1 [K06461]
- Fcgr1a (116094184): high affinity immunoglobulin gamma Fc receptor I isoform X1 [K06498]
- Ccna1 (116092877): cyclin-A1 isoform X1 [K06627]
- Ccna2 (116095103): cyclin-A2 [K06627]
- Mtor (116097015): serine/threonine-protein kinase mTOR isoform X1 [K07203; EC 2.7.11.1]
- Eif4ebp1 (116069093): eukaryotic translation initiation factor 4E-binding protein 1 [K07205]
- Ikbkb (116069014): inhibitor of nuclear factor kappa-B kinase subunit beta [K07209; EC 2.7.11.10]
- Ikbkg (116086280): NF-kappa-B essential modulator isoform X1 [K07210]
- Kras (116099791): GTPase KRas isoform X1 [K07827]
- Nras (116093530): GTPase NRas [K07828]
- Runx1 (116086157): runt-related transcription factor 1 isoform X1 [K08367]
- Rara (116076864): retinoic acid receptor alpha isoform X1 [K08527]
- Pim2 (116104252): serine/threonine-protein kinase pim-2 isoform X1 [K08806; EC 2.7.11.1]
- Araf (116073820): serine/threonine-protein kinase A-Raf [K08845; EC 2.7.11.1]
- Cebpa (116102026): CCAAT/enhancer-binding protein alpha [K09055]
- Spi1 (116090459): transcription factor PU.1 isoform X1 [K09438]
- Cebpe (116084617): CCAAT\/enhancer-binding protein epsilon [K10051]
- Runx1t1 (116088059): protein CBFA2T1 isoform X1 [K10053]
- Pml (116072502): protein PML isoform X1 [K10054; EC 2.3.2.-]
- Zbtb16 (116071993): zinc finger and BTB domain-containing protein 16 [K10055]
- Jup (116076915): junction plakoglobin [K10056]
- Mpo (116077242): myeloperoxidase [K10789; EC 1.11.2.2]
- 116078736: signal transducer and activator of transcription 5A [K11223]
- Stat5b (116078734): signal transducer and activator of transcription 5B [K11224]
- Dusp6 (116076131): dual specificity protein phosphatase 6 [K21946; EC 3.1.3.16, 3.1.3.48]
